Organism: Ditibartonella choladocola. Proteins placed by automatic annotation (unreviewed entries).

Other members. Genes: lspA (BBC0122_001070, A0A1U9ME69)

Pathway: lipoprotein biosynthesis (signal peptide cleavage) (protein modification) in Ditibartonella choladocola.
